Pentose phosphate pathway in Ensifer adhaerens Casida A
Subsystem of EMBL GEMs Ensifer adhaerens Casida A, a genome-scale metabolic model of Ensifer adhaerens Casida A. It holds 13 reactions and 14 genes.
The model file names no subsystems; reactions are grouped by the subsystem or pathway that their identifiers have in BiGG, VMH, KEGG or MetaCyc, so a group may be only a fragment of its pathway.

- Sedoheptulose 1,7-bisphosphate <=> Dihydroxyacetone phosphate + D-Erythrose 4-phosphate in the cytosol. Sedoheptulose 1,7-bisphosphate D-glyceraldehyde-3-phosphate-lyase (EC 4.1.2.13), encoded by fba.
- Glyceraldehyde 3-phosphate + Sedoheptulose 7-phosphate <=> D-Erythrose 4-phosphate + D-Fructose 6-phosphate in the cytosol. Transaldolase (EC 2.2.1.2), encoded by fsa.
- D-Erythrose 4-phosphate + D-Xylulose 5-phosphate <=> D-Fructose 6-phosphate + Glyceraldehyde 3-phosphate in the cytosol. Transketolase (EC 2.2.1.1), encoded by tkt or (FA04_RS28990 and WP_034798620.1).
- Alpha-D-Ribose 5-phosphate + D-Xylulose 5-phosphate <=> Glyceraldehyde 3-phosphate + Sedoheptulose 7-phosphate in the cytosol. Transketolase (EC 2.2.1.1), encoded by tkt or (FA04_RS28990 and WP_034798620.1).
- D-Glucose 6-phosphate + Nicotinamide adenine dinucleotide phosphate <=> 6-phospho-D-glucono-1,5-lactone + H+ + Nicotinamide adenine dinucleotide phosphate - reduced in the cytosol. Glucose 6-phosphate dehydrogenase (EC 1.1.1.49), encoded by zwf.
- 6-phospho-D-glucono-1,5-lactone + H2O => 6-Phospho-D-gluconate + H+ in the cytosol. 6-phosphogluconolactonase (EC 3.1.1.31), encoded by pgl.
- 6-Phospho-D-gluconate => 2-Dehydro-3-deoxy-D-gluconate 6-phosphate + H2O in the cytosol. 6-phosphogluconate dehydratase (EC 4.2.1.12), encoded by edd.
- 2-Dehydro-3-deoxy-D-gluconate 6-phosphate => Glyceraldehyde 3-phosphate + Pyruvate in the cytosol. 2-dehydro-3-deoxy-phosphogluconate aldolase (EC 4.1.2.55), encoded by FA04_RS15660.
- 6-Phospho-D-gluconate + Nicotinamide adenine dinucleotide phosphate => CO2 + Nicotinamide adenine dinucleotide phosphate - reduced + D-Ribulose 5-phosphate in the cytosol. Phosphogluconate dehydrogenase (EC 1.1.1.44), encoded by gndA.
- D-Ribulose 5-phosphate <=> D-Xylulose 5-phosphate in the cytosol. Ribulose 5-phosphate 3-epimerase (EC 5.1.3.1), encoded by rpe.
- Alpha-D-Ribose 5-phosphate <=> D-Ribulose 5-phosphate in the cytosol. Ribose-5-phosphate isomerase (EC 5.3.1.6), encoded by derI or rpiA.
- D-Glucose 6-phosphate <=> Beta D glucose 6 phosphate in the cytosol. Glucose 6 phosphate isomerase (EC 5.3.1.9), encoded by pgi.
- Nicotinamide adenine dinucleotide phosphate + Beta D glucose 6 phosphate => 6-phospho-D-glucono-1,5-lactone + H+ + Nicotinamide adenine dinucleotide phosphate - reduced in the cytosol. Beta-D-Glucose-6-phosphate NADP+ 1-oxoreductase (EC 1.1.1.49), encoded by zwf.

Genes: FA04_RS15660, edd, fba, zwf, pgi, gndA, pgl, rpe, derI, rpiA, fsa, tkt, FA04_RS28990, WP_034798620.1